Gluconeogenesis in Ruminococcus gnavus ATCC 29149

Genome GCF_009831375.1 (Clostridia); 3 of 6 orthologous groups present.

- PpsA, Phosphoenolpyruvate synthase/pyruvate phosphate dikinase (COG0574; EC 2.7.9.1;EC 2.7.9.2): RGna_RS05995 (WP_004844409.1, 877 aa)
- PckA, Phosphoenolpyruvate carboxykinase, ATP-dependent (COG1866; EC 4.1.1.49): RGna_RS08965 (WP_004842366.1, 534 aa)
- FbpC, Fructose-1,6-bisphosphatase (COG3855; EC 3.1.3.11): RGna_RS17225 (WP_004844558.1, 650 aa)
Not found in this genome: PckG (COG1274), Fbp (COG0158), SuhB (COG0483)
